Organism: Pseudoroseicyclus tamaricis. Proteins placed by automatic annotation (unreviewed entries).

Member: apolipoprotein N-acyltransferase (EC 2.3.1.269). Genes: lnt (GZA08_12595, A0A6B2JV85)
  N-terminal S-1,2-diacyl-sn-glyceryl-L-cysteinyl-[lipoprotein] + a glycerophospholipid = N-acyl-S-1,2-diacyl-sn-glyceryl-L-cysteinyl-[lipoprotein] + a 2-acyl-sn-glycero-3-phospholipid + H(+) [RHEA:48228]

Pathway: lipoprotein biosynthesis (N-acyl transfer) (protein modification) in Pseudoroseicyclus tamaricis.
